MapMan bin: RNA biosynthesis > RNA polymerase II-dependent transcription > transcription co-activation > TAF module shared with SAGA/TFIId complexes > component TAF9
Species: Aegilops tauschii
Database: MapMan bin assignment (PLAZA 5.0)
Identifier: 15.3.4.1.3
Parent bin: RNA biosynthesis > RNA polymerase II-dependent transcription > transcription co-activation > TAF module shared with SAGA/TFIId complexes

Genes assigned to this bin (4):
AET2Gv20356400, AET3Gv20863600, AET3Gv20919200, AET3Gv21058800
